Organism: Vaccinium macrocarpon
Source: MapMan bin assignment (PLAZA 5.0)

Genes assigned to this bin (1):
- vmacro20223

MapMan bin: RNA biosynthesis > organelle machinery > RNA polymerase activities > plastid-encoded RNA polymerase (PEP) complex > regulatory co-factor components > component TAC13
Identifier: 15.6.1.2.3.4
Parent bin: RNA biosynthesis > organelle machinery > RNA polymerase activities > plastid-encoded RNA polymerase (PEP) complex > regulatory co-factor components
